Organism: Mus musculus (translated from human by orthology)

Regulation collected from pathway and interaction resources:
- E2f4 (Transcription factor E2F4) regulates transcription of [this gene product] [HTRIdb; PMID 17531812]

Target: Jph4
Identifier: Q80WT0
Protein name: Junctophilin-4